# Carubv10017640m.g targets

Organism: Capsella rubella
Source: PlantRegMap
Method: promoter scan with the factor's binding motif, no further support

Genes with the motif in their promoter (620):
Carubv10014255m.g, Carubv10014512m.g, Carubv10020445m.g, Carubv10023223m.g, Carubv10011644m.g, Carubv10008868m.g, Carubv10025774m.g, Carubv10012722m.g, Carubv10023657m.g, Carubv10023874m.g, Carubv10007617m.g, Carubv10008011m.g, Carubv10007605m.g, Carubv10006200m.g, Carubv10012789m.g, Carubv10018126m.g, Carubv10005501m.g, Carubv10011363m.g, Carubv10007676m.g, Carubv10008030m.g, Carubv10028547m.g, Carubv10020455m.g, Carubv10012278m.g, Carubv10026736m.g, Carubv10009430m.g,
Carubv10028570m.g, Carubv10012972m.g, Carubv10011022m.g, Carubv10005519m.g, Carubv10016320m.g, Carubv10011990m.g, Carubv10026939m.g, Carubv10012017m.g, Carubv10019963m.g, Carubv10012726m.g, Carubv10007586m.g, Carubv10000160m.g, Carubv10021714m.g, Carubv10028197m.g, Carubv10004545m.g, Carubv10006566m.g, Carubv10008255m.g, Carubv10018796m.g, Carubv10017144m.g, Carubv10006232m.g, Carubv10016350m.g, Carubv10000196m.g, Carubv10007919m.g, Carubv10023203m.g, Carubv10000456m.g,
Carubv10011283m.g, Carubv10020496m.g, Carubv10022361m.g, Carubv10007649m.g, Carubv10025883m.g, Carubv10000868m.g, Carubv10013163m.g, Carubv10015833m.g, Carubv10015979m.g, Carubv10010518m.g, Carubv10008496m.g, Carubv10003758m.g, Carubv10018925m.g, Carubv10014974m.g, Carubv10020782m.g, Carubv10011406m.g, Carubv10022703m.g, Carubv10016003m.g, Carubv10009400m.g, Carubv10022874m.g, Carubv10003916m.g, Carubv10022571m.g, Carubv10001459m.g, Carubv10011151m.g, Carubv10018704m.g,
Carubv10018955m.g, Carubv10011138m.g, Carubv10003628m.g, Carubv10025593m.g, Carubv10018407m.g, Carubv10009048m.g, Carubv10006712m.g, Carubv10026756m.g, Carubv10000490m.g, Carubv10005687m.g, Carubv10023958m.g, Carubv10021926m.g, Carubv10007746m.g, Carubv10024942m.g, Carubv10006755m.g, Carubv10023940m.g, Carubv10002620m.g, Carubv10004581m.g, Carubv10028196m.g, Carubv10028453m.g, Carubv10013944m.g, Carubv10008909m.g, Carubv10025227m.g, Carubv10003423m.g, Carubv10025347m.g,
Carubv10005213m.g, Carubv10011572m.g, Carubv10016661m.g, Carubv10022050m.g, Carubv10011868m.g, Carubv10023204m.g, Carubv10020587m.g, Carubv10017070m.g, Carubv10021533m.g, Carubv10015845m.g, Carubv10023225m.g, Carubv10002399m.g, Carubv10024460m.g, Carubv10025886m.g, Carubv10022395m.g, Carubv10014186m.g, Carubv10003289m.g, Carubv10023380m.g, Carubv10022074m.g, Carubv10017700m.g, Carubv10001728m.g, Carubv10017981m.g, Carubv10003890m.g, Carubv10014145m.g, Carubv10014767m.g,
Carubv10024697m.g, Carubv10022008m.g, Carubv10025173m.g, Carubv10019164m.g, Carubv10028272m.g, Carubv10010310m.g, Carubv10019074m.g, Carubv10003166m.g, Carubv10001058m.g, Carubv10025311m.g, Carubv10018900m.g, Carubv10023061m.g, Carubv10023609m.g, Carubv10011124m.g, Carubv10020044m.g, Carubv10007064m.g, Carubv10002518m.g, Carubv10003535m.g, Carubv10005145m.g, Carubv10005452m.g, Carubv10015388m.g, Carubv10012516m.g, Carubv10003863m.g, Carubv10020588m.g, Carubv10019359m.g,
Carubv10028455m.g, Carubv10002680m.g, Carubv10007122m.g, Carubv10006008m.g, Carubv10027172m.g, Carubv10012344m.g, Carubv10026060m.g, Carubv10007601m.g, Carubv10026004m.g, Carubv10002755m.g, Carubv10013949m.g, Carubv10002947m.g, Carubv10020983m.g, Carubv10024721m.g, Carubv10016486m.g, Carubv10019525m.g, Carubv10005952m.g, Carubv10016445m.g, Carubv10011551m.g, Carubv10021760m.g, Carubv10014523m.g, Carubv10004830m.g, Carubv10013484m.g, Carubv10024795m.g, Carubv10006185m.g,
Carubv10004603m.g, Carubv10011814m.g, Carubv10016293m.g, Carubv10018558m.g, Carubv10020069m.g, Carubv10018619m.g, Carubv10017938m.g, Carubv10027547m.g, Carubv10023581m.g, Carubv10015971m.g, Carubv10002205m.g, Carubv10007238m.g, Carubv10018676m.g, Carubv10025158m.g, Carubv10022303m.g, Carubv10010772m.g, Carubv10000754m.g, Carubv10005878m.g, Carubv10020223m.g, Carubv10006532m.g, Carubv10022556m.g, Carubv10004293m.g, Carubv10024726m.g, Carubv10019122m.g, Carubv10005192m.g,
Carubv10025596m.g, Carubv10000693m.g, Carubv10006063m.g, Carubv10004898m.g, Carubv10015666m.g, Carubv10009407m.g, Carubv10020009m.g, Carubv10011144m.g, Carubv10010931m.g, Carubv10025640m.g, Carubv10016179m.g, Carubv10015762m.g, Carubv10025155m.g, Carubv10014488m.g, Carubv10027664m.g, Carubv10000800m.g, Carubv10007523m.g, Carubv10018175m.g, Carubv10019734m.g, Carubv10016621m.g, Carubv10003615m.g, Carubv10001385m.g, Carubv10016304m.g, Carubv10014188m.g, Carubv10011929m.g,
Carubv10002590m.g, Carubv10023606m.g, Carubv10011792m.g, Carubv10021851m.g, Carubv10016006m.g, Carubv10004524m.g, Carubv10010019m.g, Carubv10018098m.g, Carubv10019290m.g, Carubv10006053m.g, Carubv10020931m.g, Carubv10013345m.g, Carubv10020404m.g, Carubv10025090m.g, Carubv10020649m.g, Carubv10006836m.g, Carubv10006214m.g, Carubv10010378m.g, Carubv10025792m.g, Carubv10005833m.g, Carubv10027553m.g, Carubv10028215m.g, Carubv10003533m.g, Carubv10028303m.g, Carubv10003223m.g,
Carubv10027620m.g, Carubv10016066m.g, Carubv10027813m.g, Carubv10008332m.g, Carubv10004390m.g, Carubv10012692m.g, Carubv10026412m.g, Carubv10028027m.g, Carubv10011567m.g, Carubv10007582m.g, Carubv10002564m.g, Carubv10007413m.g, Carubv10012647m.g, Carubv10017091m.g, Carubv10013299m.g, Carubv10027726m.g, Carubv10025920m.g, Carubv10003240m.g, Carubv10014061m.g, Carubv10024496m.g, Carubv10025200m.g, Carubv10015359m.g, Carubv10007559m.g, Carubv10016748m.g, Carubv10005669m.g,
Carubv10028165m.g, Carubv10002030m.g, Carubv10025519m.g, Carubv10007561m.g, Carubv10018769m.g, Carubv10004480m.g, Carubv10003280m.g, Carubv10011256m.g, Carubv10010949m.g, Carubv10023462m.g, Carubv10012266m.g, Carubv10002137m.g, Carubv10006282m.g, Carubv10015852m.g, Carubv10021741m.g, Carubv10008010m.g, Carubv10015672m.g, Carubv10005937m.g, Carubv10018612m.g, Carubv10014744m.g, Carubv10012494m.g, Carubv10004313m.g, Carubv10028305m.g, Carubv10011860m.g, Carubv10014416m.g,
Carubv10027214m.g, Carubv10001603m.g, Carubv10004312m.g, Carubv10002222m.g, Carubv10000263m.g, Carubv10027474m.g, Carubv10015575m.g, Carubv10015832m.g, Carubv10003735m.g, Carubv10027371m.g, Carubv10014894m.g, Carubv10011772m.g, Carubv10003897m.g, Carubv10008765m.g, Carubv10027533m.g, Carubv10011657m.g, Carubv10022257m.g, Carubv10000662m.g, Carubv10016430m.g, Carubv10018485m.g, Carubv10024152m.g, Carubv10020819m.g, Carubv10002645m.g, Carubv10001270m.g, Carubv10008694m.g,
Carubv10026682m.g, Carubv10015567m.g, Carubv10026589m.g, Carubv10012557m.g, Carubv10011017m.g, Carubv10013149m.g, Carubv10007019m.g, Carubv10008398m.g, Carubv10013044m.g, Carubv10015574m.g, Carubv10010655m.g, Carubv10027900m.g, Carubv10005453m.g, Carubv10009282m.g, Carubv10012744m.g, Carubv10021717m.g, Carubv10017362m.g, Carubv10016686m.g, Carubv10003241m.g, Carubv10007000m.g, Carubv10002083m.g, Carubv10015251m.g, Carubv10011889m.g, Carubv10000237m.g, Carubv10011805m.g,
Carubv10008812m.g, Carubv10018662m.g, Carubv10016357m.g, Carubv10011857m.g, Carubv10016043m.g, Carubv10028368m.g, Carubv10025656m.g, Carubv10019594m.g, Carubv10014221m.g, Carubv10003321m.g, Carubv10023299m.g, Carubv10026521m.g, Carubv10013816m.g, Carubv10006046m.g, Carubv10018690m.g, Carubv10000281m.g, Carubv10008535m.g, Carubv10006729m.g, Carubv10006442m.g, Carubv10015939m.g, Carubv10022102m.g, Carubv10022372m.g, Carubv10000748m.g, Carubv10013899m.g, Carubv10022389m.g,
Carubv10010656m.g, Carubv10017586m.g, Carubv10025392m.g, Carubv10002960m.g, Carubv10027803m.g, Carubv10010701m.g, Carubv10006917m.g, Carubv10003590m.g, Carubv10027627m.g, Carubv10007538m.g, Carubv10025466m.g, Carubv10012785m.g, Carubv10027431m.g, Carubv10002096m.g, Carubv10000845m.g, Carubv10021685m.g, Carubv10024175m.g, Carubv10013589m.g, Carubv10002406m.g, Carubv10019263m.g, Carubv10006134m.g, Carubv10023709m.g, Carubv10011023m.g, Carubv10017469m.g, Carubv10011079m.g,
Carubv10010871m.g, Carubv10003583m.g, Carubv10018627m.g, Carubv10014502m.g, Carubv10007140m.g, Carubv10008937m.g, Carubv10022679m.g, Carubv10023324m.g, Carubv10006641m.g, Carubv10019863m.g, Carubv10024779m.g, Carubv10013721m.g, Carubv10015377m.g, Carubv10017817m.g, Carubv10001022m.g, Carubv10022327m.g, Carubv10012438m.g, Carubv10000767m.g, Carubv10017560m.g, Carubv10015310m.g, Carubv10001791m.g, Carubv10007057m.g, Carubv10009522m.g, Carubv10014314m.g, Carubv10027820m.g,
Carubv10019724m.g, Carubv10001755m.g, Carubv10004441m.g, Carubv10003290m.g, Carubv10020111m.g, Carubv10018874m.g, Carubv10000719m.g, Carubv10002362m.g, Carubv10012920m.g, Carubv10000755m.g, Carubv10004698m.g, Carubv10013769m.g, Carubv10024842m.g, Carubv10001263m.g, Carubv10020846m.g, Carubv10025875m.g, Carubv10013593m.g, Carubv10018538m.g, Carubv10008423m.g, Carubv10020707m.g, Carubv10008822m.g, Carubv10024644m.g, Carubv10009291m.g, Carubv10020938m.g, Carubv10019926m.g,
Carubv10018030m.g, Carubv10008459m.g, Carubv10006227m.g, Carubv10028174m.g, Carubv10026287m.g, Carubv10026335m.g, Carubv10000911m.g, Carubv10016205m.g, Carubv10002985m.g, Carubv10012217m.g, Carubv10009265m.g, Carubv10013777m.g, Carubv10007255m.g, Carubv10011964m.g, Carubv10016336m.g, Carubv10015961m.g, Carubv10006277m.g, Carubv10010125m.g, Carubv10004022m.g, Carubv10019685m.g, Carubv10015045m.g, Carubv10015501m.g, Carubv10026700m.g, Carubv10026568m.g, Carubv10023451m.g,
Carubv10011651m.g, Carubv10007099m.g, Carubv10017130m.g, Carubv10014749m.g, Carubv10006536m.g, Carubv10022215m.g, Carubv10018631m.g, Carubv10005862m.g, Carubv10001255m.g, Carubv10002730m.g, Carubv10022827m.g, Carubv10024599m.g, Carubv10019718m.g, Carubv10026211m.g, Carubv10000362m.g, Carubv10020613m.g, Carubv10027044m.g, Carubv10014110m.g, Carubv10020149m.g, Carubv10009699m.g, Carubv10005945m.g, Carubv10007424m.g, Carubv10009897m.g, Carubv10016034m.g, Carubv10022748m.g,
Carubv10016213m.g, Carubv10008996m.g, Carubv10006736m.g, Carubv10027591m.g, Carubv10000975m.g, Carubv10007254m.g, Carubv10005035m.g, Carubv10012472m.g, Carubv10025994m.g, Carubv10019121m.g, Carubv10019185m.g, Carubv10020768m.g, Carubv10007501m.g, Carubv10007563m.g, Carubv10022799m.g, Carubv10011926m.g, Carubv10016701m.g, Carubv10017314m.g, Carubv10024211m.g, Carubv10003091m.g, Carubv10025966m.g, Carubv10012699m.g, Carubv10020709m.g, Carubv10006059m.g, Carubv10004937m.g,
Carubv10008400m.g, Carubv10024960m.g, Carubv10016382m.g, Carubv10017352m.g, Carubv10006945m.g, Carubv10005959m.g, Carubv10026377m.g, Carubv10011745m.g, Carubv10026787m.g, Carubv10011834m.g, Carubv10025744m.g, Carubv10015878m.g, Carubv10011913m.g, Carubv10005503m.g, Carubv10002553m.g, Carubv10003427m.g, Carubv10012285m.g, Carubv10014467m.g, Carubv10003934m.g, Carubv10013725m.g, Carubv10012832m.g, Carubv10025276m.g, Carubv10007562m.g, Carubv10004031m.g, Carubv10023972m.g,
Carubv10028619m.g, Carubv10019756m.g, Carubv10020469m.g, Carubv10007818m.g, Carubv10006824m.g, Carubv10012965m.g, Carubv10003160m.g, Carubv10002331m.g, Carubv10012725m.g, Carubv10028210m.g, Carubv10007838m.g, Carubv10026572m.g, Carubv10002845m.g, Carubv10028379m.g, Carubv10021754m.g, Carubv10003672m.g, Carubv10005547m.g, Carubv10004010m.g, Carubv10023398m.g, Carubv10028686m.g, Carubv10028373m.g, Carubv10024379m.g, Carubv10012489m.g, Carubv10012179m.g, Carubv10028414m.g,
Carubv10027055m.g, Carubv10019360m.g, Carubv10009871m.g, Carubv10003353m.g, Carubv10021928m.g, Carubv10005960m.g, Carubv10025722m.g, Carubv10003838m.g, Carubv10024811m.g, Carubv10010778m.g, Carubv10019445m.g, Carubv10019361m.g, Carubv10013557m.g, Carubv10007279m.g, Carubv10023794m.g, Carubv10003082m.g, Carubv10025240m.g, Carubv10024604m.g, Carubv10011881m.g, Carubv10027723m.g, Carubv10005552m.g, Carubv10005925m.g, Carubv10012492m.g, Carubv10027066m.g, Carubv10009313m.g,
Carubv10002109m.g, Carubv10009798m.g, Carubv10013873m.g, Carubv10008468m.g, Carubv10025161m.g, Carubv10011899m.g, Carubv10017216m.g, Carubv10016288m.g, Carubv10021451m.g, Carubv10021210m.g, Carubv10018474m.g, Carubv10017754m.g, Carubv10023864m.g, Carubv10019502m.g, Carubv10015628m.g, Carubv10027924m.g, Carubv10006201m.g, Carubv10018983m.g, Carubv10025123m.g, Carubv10028689m.g
